Flp/Tad pili in Actinomyces naeslundii FDAARGOS 1037

Genome GCF_016127855.1 (Actinomycetota); 5 of 12 orthologous groups present.

- CpaB, Flp/Tad pilus assembly protein CpaB/RcpC (COG3745): I6H94_RS08105 (WP_232621424.1, 244 aa)
- CpaE, Flp/Tad pilus assembly ATPase CpaE/TadZ, contains N-terminal REC/TadZ_N domain (COG4963): I6H94_RS03345 (WP_081395437.1, 616 aa), I6H94_RS05380 (WP_003782372.1, 314 aa)
- CpaF, Flp/Tad pilus assembly ATPase CpaF/TadA (COG4962): I6H94_RS02550 (WP_043539539.1, 416 aa), I6H94_RS05375 (WP_003782370.1, 421 aa)
- TadB, Flp/Tad pilus assembly platform protein TadB (COG4965): I6H94_RS02545 (WP_004564628.1, 283 aa), I6H94_RS13380 (WP_143228662.1, 424 aa)
- TadC, Flp/Tad pilus assembly platform protein TadC (COG2064): I6H94_RS02540 (WP_004564635.1, 317 aa)
Not found in this genome: CpaA (COG4960), CpaC (COG4964), Flp (COG3847), RcpB (COG6008), TadD (COG5010), TadE (COG4961), TadF (COG6007)
